Organism: Homo sapiens
Evidence: text mining, prediction, high-throughput screens or automatic expansion of pathway diagrams; not curated as such by hand

Text-mined or predicted regulation:
HNF1B (Hepatocyte nuclear factor 1-beta) induces transcription of [this gene product] [GEREDB; PMID 19005009]
Transcription factors without a cited paper, each regulates transcription of [this gene product]: CEBPA, CTCF, EGR1, ESR1, GATA3, HNF4A, STAT1, TFAP2C [PAZAR, DoRothEA confidence D]; FOXA1 [ARACNe-GTEx, HOCOMOCO, PAZAR, DoRothEA confidence B]; SATB1 [ReMap, DoRothEA confidence D]

Target: KIF12
Identifier: Q96FN5
Protein name: Kinesin-like protein KIF12